Thiamine metabolism - Kurthia zopfii
KEGG pathway kzo00730
Organism: Kurthia zopfii (Prokaryotes > Bacteria > Bacilli > Kurthia)
The steps and any description are KEGG's general ones. This genome's genes are matched to them by orthology.
Class: Metabolism > Metabolism of cofactors and vitamins

Thiamine salvage pathway, HMP/HET => TMP (module M00899, complete in this genome)
Step 1: 5-(2-Hydroxyethyl)-4-methylthiazole => 4-Methyl-5-(2-phosphooxyethyl)thiazole. ATP + 5-(2-Hydroxyethyl)-4-methylthiazole <=> ADP + 4-Methyl-5-(2-phosphooxyethyl)thiazole (R04448, EC 2.7.1.50). Catalysed by hydroxyethylthiazole kinase: thiM_2 (NCTC404_02228), thiM_1 (NCTC404_01299).
Step 2: New starting compound: 4-Amino-5-hydroxymethyl-2-methylpyrimidine => 4-Amino-2-methyl-5-(phosphooxymethyl)pyrimidine. ATP + 4-Amino-5-hydroxymethyl-2-methylpyrimidine <=> ADP + 4-Amino-2-methyl-5-(phosphooxymethyl)pyrimidine (R03471, EC 2.7.1.49). Catalysed by hydroxymethylpyrimidine/phosphomethylpyrimidine kinase: thiD (NCTC404_02229).
Step 3: 4-Amino-2-methyl-5-(phosphooxymethyl)pyrimidine => 4-Amino-5-hydroxymethyl-2-methylpyrimidine diphosphate. ATP + 4-Amino-2-methyl-5-(phosphooxymethyl)pyrimidine <=> ADP + 4-Amino-5-hydroxymethyl-2-methylpyrimidine diphosphate (R04509, EC 2.7.4.7). Catalysed by hydroxymethylpyrimidine/phosphomethylpyrimidine kinase: thiD.
Step 4: 4-Amino-5-hydroxymethyl-2-methylpyrimidine diphosphate + 4-Methyl-5-(2-phosphooxyethyl)thiazole => Thiamin monophosphate. 4-Amino-5-hydroxymethyl-2-methylpyrimidine diphosphate + 4-Methyl-5-(2-phosphooxyethyl)thiazole <=> Diphosphate + Thiamin monophosphate (R03223, EC 2.5.1.3). Catalysed by thiamine-phosphate pyrophosphorylase: thiE (NCTC404_02230).

Further reactions
* Adenylyl-[sulfur-carrier protein] => Thiocarboxy-[sulfur-carrier protein]. [Enzyme]-S-sulfanylcysteine + Adenylyl-[sulfur-carrier protein] + Reduced acceptor <=> AMP + Thiocarboxy-[sulfur-carrier protein] + [Enzyme]-cysteine + Acceptor (R07461, EC 2.8.1.4). Catalysed by tRNA uracil 4-sulfurtransferase: thiI (NCTC404_02868).
* 4-Amino-5-hydroxymethyl-2-methylpyrimidine diphosphate + 2-(2-Carboxy-4-methylthiazol-5-yl)ethyl phosphate => Thiamin monophosphate. 4-Amino-5-hydroxymethyl-2-methylpyrimidine diphosphate + 2-(2-Carboxy-4-methylthiazol-5-yl)ethyl phosphate <=> Thiamin monophosphate + Diphosphate + CO2 (R10712, EC 2.5.1.3). Catalysed by thiamine-phosphate pyrophosphorylase: thiE.
* Thiamin monophosphate => Thiamine. Thiamin monophosphate + H2O <=> Thiamine + Orthophosphate (R02135, EC 3.1.3.100). Catalysed by ribosome biogenesis GTPase / thiamine phosphate phosphatase: rsgA_2 (NCTC404_01399), rsgA_1 (NCTC404_00103).
* Thiamine => Thiamin diphosphate. ATP + Thiamine <=> AMP + Thiamin diphosphate (R00619, EC 2.7.6.2). Catalysed by thiamine pyrophosphokinase: thiN (NCTC404_00101).
* Thiamin diphosphate => Thiamin monophosphate. Thiamin diphosphate + H2O <=> Thiamin monophosphate + Orthophosphate (R00615, EC 3.6.1.-). Catalysed by ribosome biogenesis GTPase / thiamine phosphate phosphatase: rsgA_2, rsgA_1.
* Thiamin diphosphate => Thiamin triphosphate. Thiamin diphosphate + ADP <=> Thiamin triphosphate + AMP (R11319, EC 2.7.4.3). Catalysed by adenylate kinase: NCTC404_00921.
* Thiamine => 4-Amino-5-hydroxymethyl-2-methylpyrimidine + 5-(2-Hydroxyethyl)-4-methylthiazole. Thiamine + H2O <=> 4-Amino-5-hydroxymethyl-2-methylpyrimidine + 5-(2-Hydroxyethyl)-4-methylthiazole + H+ (R02133, EC 3.5.99.2). Catalysed by thiaminase (transcriptional activator TenA): tenA (NCTC404_01948).
* 4-Amino-5-aminomethyl-2-methylpyrimidine => 4-Amino-5-hydroxymethyl-2-methylpyrimidine. 4-Amino-5-aminomethyl-2-methylpyrimidine + H2O <=> 4-Amino-5-hydroxymethyl-2-methylpyrimidine + Ammonia (R09993, EC 3.5.99.2). Catalysed by thiaminase (transcriptional activator TenA): tenA.
* D-Glyceraldehyde 3-phosphate + Pyruvate => 1-Deoxy-D-xylulose 5-phosphate. Pyruvate + D-Glyceraldehyde 3-phosphate <=> 1-Deoxy-D-xylulose 5-phosphate + CO2 (R05636, EC 2.2.1.7). Catalysed by 1-deoxy-D-xylulose-5-phosphate synthase: dxs (NCTC404_02405).
* [Enzyme]-cysteine + L-Cysteine => [Enzyme]-S-sulfanylcysteine. [Enzyme]-cysteine + L-Cysteine <=> [Enzyme]-S-sulfanylcysteine + L-Alanine (R07460, EC 2.8.1.7). Catalysed by cysteine desulfurase: iscS_1 (NCTC404_00711), iscS_2 (NCTC404_02583), iscS_3 (NCTC404_02692), iscS_4 (NCTC404_02869).

Modules complete in this genome
* Thiamine salvage pathway, HMP/HET => TMP (M00899)
